Pathway: Nitrotoluene degradation - Streptomyces violaceus
KEGG pathway sjn00633
Organism: Streptomyces violaceus (Prokaryotes > Bacteria > Actinomycetota > Streptomyces)
The steps and any description are KEGG's general ones. This genome's genes are matched to them by orthology.
Class: Metabolism > Xenobiotics biodegradation and metabolism

## Reactions
* Trinitrotoluene => 4-Hydroxylamino-2,6-dinitrotoluene. Trinitrotoluene + 2 NADPH + 2 H+ <=> 4-Hydroxylamino-2,6-dinitrotoluene + 2 NADP+ + H2O (R08014, EC 1.-.-.-). Catalysed by N-ethylmaleimide reductase: RI060_25470, RI060_03980.
* 2,4-Diamino-6-nitrotoluene <=> 2,4-Diamino-6-hydroxylaminotoluene (R08034, EC 1.12.99.6). Catalysed by hydrogenase large subunit: RI060_39395; hydrogenase small subunit: RI060_39390.
* Trinitrotoluene => 4-Hydroxylamino-2,6-dinitrotoluene. Trinitrotoluene + 2 NADH + 2 H+ <=> 4-Hydroxylamino-2,6-dinitrotoluene + 2 NAD+ + H2O (R08017, EC 1.-.-.-). Catalysed by N-ethylmaleimide reductase: RI060_25470, RI060_03980.
* Trinitrotoluene => 2-Hydroxylamino-4,6-dinitrotoluene. Trinitrotoluene + 2 NADH + 2 H+ <=> 2-Hydroxylamino-4,6-dinitrotoluene + 2 NAD+ + H2O (R08042, EC 1.-.-.-). Catalysed by N-ethylmaleimide reductase: RI060_25470, RI060_03980.
